# Nitrogen metabolism - Paenibacillus chitinolyticus
KEGG pathway pchi00910
Organism: Paenibacillus chitinolyticus (Prokaryotes > Bacteria > Bacilli > Paenibacillus)
Genes are placed on KEGG's reference pathway by orthology. The organism may not use every step.
Class: Metabolism > Energy metabolism

## Assimilatory nitrate reduction, nitrate => ammonia (module M00531, partly present)
(1) Nitrate => Nitrite. Reaction R00791 or R00794 or R00796 or R00798. No gene is listed for this step.
(2) Nitrite => Ammonia. Ammonia + 2 H2O + 6 Oxidized ferredoxin <=> Nitrite + 6 Reduced ferredoxin + 6 H+ (R00790, EC 1.7.7.1). Catalysed by ferredoxin-nitrite reductase: PC41400_02845. Alternatively: Ammonia + 3 NAD+ + 2 H2O <=> Nitrite + 3 NADH + 3 H+ (R00787, EC 1.7.1.4). Catalysed by nitrite reductase [NAD(P)H] small subunit: nirD (PC41400_23250); nitrite reductase [NAD(P)H] large subunit: PC41400_23255. Alternatively: Ammonia + 3 NADP+ + 2 H2O <=> Nitrite + 3 NADPH + 3 H+ (R00789, EC 1.7.1.4). Catalysed by nitrite reductase [NAD(P)H] small subunit: nirD; nitrite reductase [NAD(P)H] large subunit: PC41400_23255.

## Further reactions
Ammonia => L-Glutamine. ATP + L-Glutamate + Ammonia <=> ADP + Orthophosphate + L-Glutamine (R00253, EC 6.3.1.2). Catalysed by glutamine synthetase: glnA (PC41400_07260), glnA (PC41400_13075).
L-Glutamate <=> Ammonia. L-Glutamate + NAD+ + H2O <=> 2-Oxoglutarate + Ammonia + NADH + H+ (R00243, EC 1.4.1.2). Catalysed by glutamate dehydrogenase: PC41400_11630.
L-Glutamate <=> Ammonia. L-Glutamate + NADP+ + H2O <=> 2-Oxoglutarate + Ammonia + NADPH + H+ (R00248, EC 1.4.1.13, 1.4.1.4). Catalysed by glutamate dehydrogenase (NADP+): PC41400_00800; glutamate synthase (NADPH) large chain: PC41400_04830; glutamate synthase (NADPH) small chain: PC41400_04835.
L-Glutamine => L-Glutamate. 2 L-Glutamate + NADP+ <=> L-Glutamine + 2-Oxoglutarate + NADPH + H+ (R00114, EC 1.4.1.13). Catalysed by glutamate synthase (NADPH) large chain: PC41400_04830; glutamate synthase (NADPH) small chain: PC41400_04835.
CO2 => HCO3-. HCO3- + H+ <=> CO2 + H2O (R10092, EC 4.2.1.1). Catalysed by carbonic anhydrase: PC41400_12930, PC41400_18710; carbonic anhydrase: PC41400_11875.
2-Nitropropane => Nitrite. Ethylnitronate + Oxygen + Reduced FMN <=> Acetaldehyde + Nitrite + FMN + H2O (R00025, EC 1.13.12.16). Catalysed by nitronate monooxygenase: PC41400_10955.
